# Protein homeostasis > proteolysis > metallopeptidase activities > FtsH endopeptidase activities > FtsH mitochondrial protease complexes > FtsH3/10 matrix-AAA protease heterodimers

Organism: Actinidia chinensis
Source: MapMan bin assignment (PLAZA 5.0)

Protein homeostasis > proteolysis > metallopeptidase activities > FtsH endopeptidase activities > FtsH mitochondrial protease complexes > FtsH3/10 matrix-AAA protease heterodimers > component Fts3/10 (2):
Actinidia13153, Actinidia26477

Protein homeostasis > proteolysis > metallopeptidase activities > FtsH endopeptidase activities > FtsH mitochondrial protease complexes > FtsH3/10 matrix-AAA protease heterodimers > component prohibitin (2):
Actinidia18422, Actinidia05937

Identifier: 19.4.5.8.1.2
Parent bin: Protein homeostasis > proteolysis > metallopeptidase activities > FtsH endopeptidase activities > FtsH mitochondrial protease complexes
Child terms with annotated genes: Protein homeostasis > proteolysis > metallopeptidase activities > FtsH endopeptidase activities > FtsH mitochondrial protease complexes > FtsH3/10 matrix-AAA protease heterodimers > component Fts3/10 (2); Protein homeostasis > proteolysis > metallopeptidase activities > FtsH endopeptidase activities > FtsH mitochondrial protease complexes > FtsH3/10 matrix-AAA protease heterodimers > component prohibitin (2)
